Pathway: Exopolysaccharide biosynthesis - Alistipes shahii
KEGG pathway ash00543
Organism: Alistipes shahii (Prokaryotes > Bacteria > Bacteroidota > Alistipes)
The steps and any description are KEGG's general ones. This genome's genes are matched to them by orthology.
Class: Metabolism > Glycan biosynthesis and metabolism

Genes
* AL1_18150: Predicted membrane protein involved in D-alanine export [K19294]
